One subsystem of Chlorella Ohadii GEM (fayazsoleymani/c_ohadii_GEM), a genome-scale metabolic model of Chlorella ohadii: 6 reactions and 6 genes.
The model file names no subsystems; reactions are grouped by the subsystem or pathway that their identifiers have in BiGG, VMH, KEGG or MetaCyc, so a group may be only a fragment of its pathway.

1. phenylalanine hydroxylase, EC 1.14.16.1
   FORMYL-THF-GLU-N + L-phenylalanine + oxygen -> CPD-14931 + L-tyrosine  (mitochondrion)
   Genes: KAI7840231.1

2. protoporphyrinogen IX oxidase;protoporphyrinogen oxidase, EC 1.3.3.4
   3 oxygen [chloroplast] + protoporphyrinogen IX [chloroplast] -> pmet_PROTOPORGENOXI-RXN [0]
   Genes: KAI7846431.1 or KAI7846430.1
   KEGG R03222

3. urea carboxylase, EC 6.3.4.6
   CO2 [cytoplasm] + urea [cytoplasm] + H2O [cytoplasm] + ATP [cytoplasm] + 8.05196e-05 prot_KAI7837050.1 [0] -> urea-1-carboxylate [cytoplasm] + phosphate [cytoplasm] + 2 H+ [cytoplasm] + ADP [cytoplasm]
   Genes: KAI7838881.1
   KEGG R00774

4. molybdopterin-synthase adenylyltransferase, EC 2.7.7.80
   MPT-Synthase-small-subunits + H+ + ATP -> Carboxyadenylated-MPT-synthases + diphosphate  (cytoplasm)
   Genes: KAI7842611.1

5. N-acylphosphatidylethanolamine-hydrolysing phospholipase, EC 3.1.4.54
   H2O + N-Acylphosphatidylethanolamines -> N-Acylethanolamines + H+ + L-PHOSPHATIDATE  (cytoplasm)
   Genes: KAI7844885.1

6. tRXN_DEHYDROQUINATE_ch_cy
   3-dehydroquinate [chloroplast] -> 3-dehydroquinate [cytoplasm]

Genes: KAI7840231.1, KAI7846431.1, KAI7846430.1, KAI7838881.1, KAI7842611.1, KAI7844885.1

Subsystem: L-citrulline biosynthesis